RNA polymerase - Malaciobacter mytili
KEGG pathway amyt03020
Organism: Malaciobacter mytili (Prokaryotes > Bacteria > Campylobacterota > Malaciobacter)
Projected from a reference pathway through KEGG orthologs, so not all of it need apply to this organism.
Class: Genetic Information Processing > Transcription

## Genes
- rpoB (AMYT_2287): DNA-directed RNA polymerase, beta subunit [K03043; EC 2.7.7.6]
- rpoC (AMYT_2286): DNA-directed RNA polymerase, beta' subunit [K03046; EC 2.7.7.6]
- rpoA (AMYT_1282): DNA-directed RNA polymerase, alpha subunit [K03040; EC 2.7.7.6]
- rpoZ (AMYT_0846): DNA-directed RNA polymerase, omega subunit [K03060; EC 2.7.7.6]
